Clusters of the STRING functional association network
Organism: Citrus x clementina

Mixed, incl. Pyrrolo-quinoline quinone repeat, and Legume lectin, beta chain, Mn/Ca-binding site: V4SUC2_9ROSI, V4T2U9_9ROSI, V4T4M5_9ROSI, V4TPY8_9ROSI, V4U2H0_9ROSI, V4U8X5_9ROSI
Mixed, incl. SHR-binding domain of vacuolar-sorting associated protein 13, and Recognition of pollen: V4S782_9ROSI, V4SE97_9ROSI, V4SJK7_9ROSI, V4SM96_9ROSI, V4SW49_9ROSI, V4T718_9ROSI, V4TGT0_9ROSI, V4TRI8_9ROSI, V4TTB0_9ROSI, V4TW82_9ROSI, V4TYL4_9ROSI, V4U5E6_9ROSI, V4UBZ9_9ROSI
Mixed, incl. GDSL esterase/lipase GLIP1-5/GLL25, and Domain of unknown function DUF4005: V4SM96_9ROSI, V4TRI8_9ROSI, V4TTB0_9ROSI, V4TYL4_9ROSI, V4U5E6_9ROSI
Mixed, incl. SHR-binding domain of vacuolar-sorting associated protein 13, and Recognition of pollen: V4S782_9ROSI, V4SJK7_9ROSI, V4T718_9ROSI, V4TW82_9ROSI, V4UBZ9_9ROSI
Mixed, incl. LIM-domain binding protein, and S-adenosyl-L-methionine transport: V4SDM5_9ROSI, V4THF7_9ROSI, V4UB17_9ROSI, V4UIR5_9ROSI, V4VQ81_9ROSI
Mixed, incl. RST domain, and BRO1 domain-containing protein BROX: V4SYQ4_9ROSI, V4TAL4_9ROSI, V4TCF6_9ROSI, V4TTB6_9ROSI, V4TWN8_9ROSI
Mixed, incl. Toll - interleukin 1 - resistance, and LNK family: V4S456_9ROSI, V4S6T3_9ROSI, V4SDJ2_9ROSI, V4SU57_9ROSI, V4T4L7_9ROSI, V4TAK5_9ROSI, V4TJH0_9ROSI, V4TN79_9ROSI, V4TNB9_9ROSI, V4TNJ2_9ROSI, V4TNQ6_9ROSI, V4TP50_9ROSI, V4TPK7_9ROSI, V4TPP6_9ROSI, V4TSB3_9ROSI, V4TT70_9ROSI, V4U308_9ROSI, V4UCY5_9ROSI, V4UN37_9ROSI, V4VQE1_9ROSI, V4WIZ7_9ROSI
Mixed, incl. LNK family, and Toll - interleukin 1 - resistance: V4S456_9ROSI, V4S6T3_9ROSI, V4SDJ2_9ROSI, V4TAK5_9ROSI, V4TN79_9ROSI, V4TNB9_9ROSI, V4TNQ6_9ROSI, V4TP50_9ROSI, V4TPK7_9ROSI, V4TPP6_9ROSI, V4UCY5_9ROSI, V4UN37_9ROSI, V4WIZ7_9ROSI
Mixed, incl. LNK family, and Circadian rhythm: V4S456_9ROSI, V4SDJ2_9ROSI, V4TN79_9ROSI, V4TPK7_9ROSI, V4TPP6_9ROSI, V4UCY5_9ROSI, V4WIZ7_9ROSI
Mixed, incl. Cytokinin-induced F-Box protein AT3G44326-like, and Regulation of hormone metabolic process: V4S6T3_9ROSI, V4TAK5_9ROSI, V4TNB9_9ROSI, V4TNQ6_9ROSI, V4UN37_9ROSI
Mixed, incl. Forkhead associated domain, and Tify domain binding domain: V4S4H6_9ROSI, V4SWP1_9ROSI, V4T3Y2_9ROSI, V4TYI8_9ROSI, V4TZV9_9ROSI
Toll - interleukin 1 - resistance, and ADP binding: V4S0F8_9ROSI, V4S4N6_9ROSI, V4S5E1_9ROSI, V4SBR9_9ROSI, V4SI07_9ROSI, V4SJH7_9ROSI, V4SPL4_9ROSI, V4SPM0_9ROSI, V4SUM1_9ROSI, V4T3T0_9ROSI, V4T423_9ROSI, V4T431_9ROSI, V4T446_9ROSI, V4T451_9ROSI, V4T457_9ROSI, V4T4C5_9ROSI, V4T4G4_9ROSI, V4T4I2_9ROSI, V4T4N5_9ROSI, V4T4P3_9ROSI, V4T7H3_9ROSI, V4TE66_9ROSI, V4TJK5_9ROSI, V4TN03_9ROSI, V4TP38_9ROSI, V4TPS6_9ROSI, V4TPU6_9ROSI, V4TTR4_9ROSI, V4TTV9_9ROSI, V4TTX1_9ROSI, V4TUG5_9ROSI, V4TUI6_9ROSI, V4TUL6_9ROSI, V4TWF8_9ROSI, V4TX73_9ROSI, V4TYG7_9ROSI, V4TZD4_9ROSI, V4TZS2_9ROSI, V4UJJ9_9ROSI, V4ULN3_9ROSI, V4ULT2_9ROSI, V4UN42_9ROSI, V4UNG9_9ROSI, V4US43_9ROSI, V4VPN9_9ROSI, V4VPW0_9ROSI, V4VQ51_9ROSI, V4VQC9_9ROSI, V4VQY6_9ROSI, V4VQZ3_9ROSI, V4VR08_9ROSI, V4VT63_9ROSI, V4WJG5_9ROSI
ADP binding, and Leucine-rich repeat 3: V4S0F8_9ROSI, V4S4N6_9ROSI, V4SBR9_9ROSI, V4SJH7_9ROSI, V4SPL4_9ROSI, V4SPM0_9ROSI, V4SUM1_9ROSI, V4T3T0_9ROSI, V4T423_9ROSI, V4T431_9ROSI, V4T4G4_9ROSI, V4T4I2_9ROSI, V4T4N5_9ROSI, V4T4P3_9ROSI, V4TP38_9ROSI, V4TPU6_9ROSI, V4TTR4_9ROSI, V4TTV9_9ROSI, V4TTX1_9ROSI, V4TUI6_9ROSI, V4TX73_9ROSI, V4TZD4_9ROSI, V4TZS2_9ROSI, V4ULN3_9ROSI, V4UN42_9ROSI, V4UNG9_9ROSI, V4US43_9ROSI, V4VPW0_9ROSI, V4VQ51_9ROSI, V4VQC9_9ROSI, V4VQY6_9ROSI
mRNA decay by 5 to 3 exoribonuclease, and D-aminoacyl-tRNA deacylase: V4SK30_9ROSI, V4SWF8_9ROSI, V4T8X3_9ROSI, V4TBY8_9ROSI, V4THI4_9ROSI, V4TSY3_9ROSI, V4UDP0_9ROSI, V4UDP5_9ROSI, V4UGB5_9ROSI, V4UTP6_9ROSI, V4VY29_9ROSI
ADP binding, and Leucine-rich repeat 3: V4S0F8_9ROSI, V4S4N6_9ROSI, V4SBR9_9ROSI, V4SJH7_9ROSI, V4SPL4_9ROSI, V4SPM0_9ROSI, V4SUM1_9ROSI, V4T423_9ROSI, V4T431_9ROSI, V4T4G4_9ROSI, V4T4I2_9ROSI, V4T4N5_9ROSI, V4TP38_9ROSI, V4TPU6_9ROSI, V4TTR4_9ROSI, V4TTV9_9ROSI, V4TTX1_9ROSI, V4TUI6_9ROSI, V4TX73_9ROSI, V4TZD4_9ROSI, V4ULN3_9ROSI, V4UN42_9ROSI, V4UNG9_9ROSI, V4US43_9ROSI, V4VQ51_9ROSI, V4VQY6_9ROSI
Powdery mildew resistance protein, RPW8 domain, and ADP binding: V4S0F8_9ROSI, V4SBR9_9ROSI, V4SPM0_9ROSI, V4SUM1_9ROSI, V4T423_9ROSI, V4T4G4_9ROSI, V4T4I2_9ROSI, V4TTR4_9ROSI, V4TTV9_9ROSI, V4TTX1_9ROSI, V4TX73_9ROSI, V4TZD4_9ROSI, V4ULN3_9ROSI, V4UN42_9ROSI, V4US43_9ROSI, V4VQY6_9ROSI
Powdery mildew resistance protein, RPW8 domain, and ADP binding: V4S0F8_9ROSI, V4SBR9_9ROSI, V4SUM1_9ROSI, V4T4G4_9ROSI, V4TTR4_9ROSI, V4TTV9_9ROSI, V4TTX1_9ROSI, V4TX73_9ROSI, V4TZD4_9ROSI, V4US43_9ROSI, V4VQY6_9ROSI
Powdery mildew resistance protein, RPW8 domain, and C-JID domain: V4SBR9_9ROSI, V4SUM1_9ROSI, V4T4G4_9ROSI, V4TTX1_9ROSI, V4TZD4_9ROSI
Powdery mildew resistance protein, RPW8 domain, and ADP binding: V4SPM0_9ROSI, V4T423_9ROSI, V4T4I2_9ROSI, V4ULN3_9ROSI, V4UN42_9ROSI
Deadenylation-independent decapping of nuclear-transcribed mRNA, and YjeF N-terminal domain: V4SK30_9ROSI, V4T8X3_9ROSI, V4TBY8_9ROSI, V4UDP0_9ROSI, V4VY29_9ROSI
Leucine Rich Repeat, and ADP binding: V4S4N6_9ROSI, V4SJH7_9ROSI, V4SPL4_9ROSI, V4TP38_9ROSI, V4TPU6_9ROSI
Mixed, incl. Leucine-rich repeat 3, and Procambium histogenesis: V4S5E1_9ROSI, V4SI07_9ROSI, V4T446_9ROSI, V4T451_9ROSI, V4T457_9ROSI, V4T4C5_9ROSI, V4T7H3_9ROSI, V4TE66_9ROSI, V4TJK5_9ROSI, V4TN03_9ROSI, V4TPS6_9ROSI, V4TUG5_9ROSI, V4TUL6_9ROSI, V4TWF8_9ROSI, V4TYG7_9ROSI, V4UJJ9_9ROSI, V4ULT2_9ROSI, V4VPN9_9ROSI, V4VQZ3_9ROSI, V4VR08_9ROSI, V4VT63_9ROSI, V4WJG5_9ROSI
Leucine Rich Repeat, and Toll - interleukin 1 - resistance: V4S5E1_9ROSI, V4SI07_9ROSI, V4T451_9ROSI, V4T457_9ROSI, V4T4C5_9ROSI, V4T7H3_9ROSI, V4TJK5_9ROSI, V4TUL6_9ROSI, V4TWF8_9ROSI, V4ULT2_9ROSI, V4VPN9_9ROSI, V4VR08_9ROSI, V4VT63_9ROSI
Mixed, incl. Leucine Rich Repeat, and Leucine-rich repeats, typical (most populated) subfamily: V4T451_9ROSI, V4T457_9ROSI, V4T4C5_9ROSI, V4TJK5_9ROSI, V4TWF8_9ROSI
Procambium histogenesis, and Protein of unknown function (DUF502): V4TE66_9ROSI, V4TN03_9ROSI, V4TPS6_9ROSI, V4UJJ9_9ROSI, V4WJG5_9ROSI
Mixed, incl. Leucine Rich Repeat, and Leucine-rich repeats, typical (most populated) subfamily: V4RMT7_9ROSI, V4S2I6_9ROSI, V4T4N1_9ROSI, V4T569_9ROSI, V4VPP8_9ROSI
Mixed, incl. IQ domain-containing protein IQM, and Bacterial extracellular solute-binding proteins, family 3: V4S4D0_9ROSI, V4SBJ1_9ROSI, V4SNH0_9ROSI, V4SQ02_9ROSI, V4TQC2_9ROSI, V4TXH6_9ROSI, V4TZ54_9ROSI, V4U7R2_9ROSI, V4U9P9_9ROSI, V4UDM9_9ROSI, V4UE81_9ROSI, V4UH35_9ROSI, V4UK73_9ROSI, V4UUZ0_9ROSI, V4WCI1_9ROSI
Mixed, incl. Bacterial extracellular solute-binding proteins, family 3, and Kelch motif: V4S4D0_9ROSI, V4SNH0_9ROSI, V4TXH6_9ROSI, V4UDM9_9ROSI, V4UK73_9ROSI, V4WCI1_9ROSI
IQ domain-containing protein IQM, and Glycoside hydrolase family 9, His active site: V4SBJ1_9ROSI, V4SQ02_9ROSI, V4U7R2_9ROSI, V4U9P9_9ROSI, V4UH35_9ROSI, V4UUZ0_9ROSI
Mostly uncharacterized, incl. Casparian strip membrane protein domain, and Protein effector of transcription: V4RQP8_9ROSI, V4RTJ9_9ROSI, V4S314_9ROSI, V4S606_9ROSI, V4S8V0_9ROSI, V4S8X7_9ROSI, V4SCG1_9ROSI, V4SFN1_9ROSI, V4SGL6_9ROSI, V4SKB4_9ROSI, V4SKH3_9ROSI, V4SLF3_9ROSI, V4SNM6_9ROSI, V4SPP9_9ROSI, V4SPW6_9ROSI, V4SQA9_9ROSI, V4SS69_9ROSI, V4SSJ4_9ROSI, V4STL9_9ROSI, V4STQ2_9ROSI, V4SUK4_9ROSI, V4SYD2_9ROSI, V4SZW8_9ROSI, V4T2C7_9ROSI, V4T7S8_9ROSI, V4TAS2_9ROSI, V4TCK0_9ROSI, V4TF13_9ROSI, V4TGN4_9ROSI, V4THQ8_9ROSI, V4TK63_9ROSI, V4TLM0_9ROSI, V4TLT2_9ROSI, V4TQC8_9ROSI, V4TQD0_9ROSI, V4TT40_9ROSI, V4TT63_9ROSI, V4TWI4_9ROSI, V4TZE0_9ROSI, V4U296_9ROSI, V4UBM5_9ROSI, V4UCD6_9ROSI, V4UE28_9ROSI, V4UE40_9ROSI, V4UE88_9ROSI, V4UFI0_9ROSI, V4UJA9_9ROSI, V4UJE6_9ROSI, V4UJH9_9ROSI, V4UKC3_9ROSI, V4UPH7_9ROSI, V4UXC7_9ROSI, V4V0T1_9ROSI, V4VAM4_9ROSI, V4VHA6_9ROSI, V4VTL8_9ROSI, V4W8B4_9ROSI, V4W8Z9_9ROSI, V4WCR1_9ROSI, V4WDV6_9ROSI
Mostly uncharacterized, incl. Protein effector of transcription, and Large ribosomal RNA subunit accumulation protein YceD: V4RQP8_9ROSI, V4S314_9ROSI, V4S606_9ROSI, V4S8V0_9ROSI, V4S8X7_9ROSI, V4SCG1_9ROSI, V4SFN1_9ROSI, V4SGL6_9ROSI, V4SKB4_9ROSI, V4SKH3_9ROSI, V4SLF3_9ROSI, V4SPP9_9ROSI, V4SPW6_9ROSI, V4SQA9_9ROSI, V4SS69_9ROSI, V4SSJ4_9ROSI, V4STQ2_9ROSI, V4SUK4_9ROSI, V4SYD2_9ROSI, V4SZW8_9ROSI, V4T2C7_9ROSI, V4TAS2_9ROSI, V4TCK0_9ROSI, V4TF13_9ROSI, V4TGN4_9ROSI, V4THQ8_9ROSI, V4TK63_9ROSI, V4TLM0_9ROSI, V4TLT2_9ROSI, V4TQC8_9ROSI, V4TQD0_9ROSI, V4TT40_9ROSI, V4TT63_9ROSI, V4TWI4_9ROSI, V4TZE0_9ROSI, V4U296_9ROSI, V4UBM5_9ROSI, V4UE28_9ROSI, V4UE40_9ROSI, V4UE88_9ROSI, V4UFI0_9ROSI, V4UJA9_9ROSI, V4UJE6_9ROSI, V4UJH9_9ROSI, V4UKC3_9ROSI, V4UPH7_9ROSI, V4V0T1_9ROSI, V4VAM4_9ROSI, V4VTL8_9ROSI, V4W8B4_9ROSI, V4W8Z9_9ROSI, V4WCR1_9ROSI, V4WDV6_9ROSI
Mostly uncharacterized, incl. Protein effector of transcription, and Large ribosomal RNA subunit accumulation protein YceD: V4RQP8_9ROSI, V4S314_9ROSI, V4S606_9ROSI, V4S8V0_9ROSI, V4S8X7_9ROSI, V4SCG1_9ROSI, V4SFN1_9ROSI, V4SGL6_9ROSI, V4SKB4_9ROSI, V4SKH3_9ROSI, V4SLF3_9ROSI, V4SPP9_9ROSI, V4SPW6_9ROSI, V4SQA9_9ROSI, V4SS69_9ROSI, V4SSJ4_9ROSI, V4STQ2_9ROSI, V4SUK4_9ROSI, V4SYD2_9ROSI, V4SZW8_9ROSI, V4TAS2_9ROSI, V4TCK0_9ROSI, V4TF13_9ROSI, V4TGN4_9ROSI, V4THQ8_9ROSI, V4TK63_9ROSI, V4TLM0_9ROSI, V4TLT2_9ROSI, V4TQC8_9ROSI, V4TQD0_9ROSI, V4TT40_9ROSI, V4TT63_9ROSI, V4TZE0_9ROSI, V4U296_9ROSI, V4UBM5_9ROSI, V4UE28_9ROSI, V4UE40_9ROSI, V4UE88_9ROSI, V4UFI0_9ROSI, V4UJE6_9ROSI, V4UKC3_9ROSI, V4UPH7_9ROSI, V4V0T1_9ROSI, V4VTL8_9ROSI, V4W8B4_9ROSI, V4W8Z9_9ROSI, V4WCR1_9ROSI, V4WDV6_9ROSI
Mostly uncharacterized, incl. Protein effector of transcription, and Collagen formation: V4RQP8_9ROSI, V4S606_9ROSI, V4S8V0_9ROSI, V4S8X7_9ROSI, V4SCG1_9ROSI, V4SFN1_9ROSI, V4SGL6_9ROSI, V4SKB4_9ROSI, V4SKH3_9ROSI, V4SLF3_9ROSI, V4SPP9_9ROSI, V4SPW6_9ROSI, V4SQA9_9ROSI, V4SS69_9ROSI, V4SSJ4_9ROSI, V4STQ2_9ROSI, V4SUK4_9ROSI, V4SYD2_9ROSI, V4SZW8_9ROSI, V4TAS2_9ROSI, V4TF13_9ROSI, V4THQ8_9ROSI, V4TK63_9ROSI, V4TLM0_9ROSI, V4TQC8_9ROSI, V4TQD0_9ROSI, V4TT40_9ROSI, V4TT63_9ROSI, V4TZE0_9ROSI, V4UBM5_9ROSI, V4UE28_9ROSI, V4UE88_9ROSI, V4UFI0_9ROSI, V4UJE6_9ROSI, V4UKC3_9ROSI, V4UPH7_9ROSI, V4V0T1_9ROSI, V4VTL8_9ROSI, V4W8B4_9ROSI, V4W8Z9_9ROSI, V4WCR1_9ROSI, V4WDV6_9ROSI
Mostly uncharacterized, incl. Protein effector of transcription, and Collagen formation: V4RQP8_9ROSI, V4S8X7_9ROSI, V4SCG1_9ROSI, V4SGL6_9ROSI, V4SKB4_9ROSI, V4SKH3_9ROSI, V4SLF3_9ROSI, V4SPP9_9ROSI, V4SPW6_9ROSI, V4SQA9_9ROSI, V4SS69_9ROSI, V4SSJ4_9ROSI, V4SUK4_9ROSI, V4SYD2_9ROSI, V4SZW8_9ROSI, V4TAS2_9ROSI, V4TF13_9ROSI, V4THQ8_9ROSI, V4TK63_9ROSI, V4TLM0_9ROSI, V4TQC8_9ROSI, V4TQD0_9ROSI, V4TT40_9ROSI, V4TT63_9ROSI, V4TZE0_9ROSI, V4UBM5_9ROSI, V4UE28_9ROSI, V4UE88_9ROSI, V4UFI0_9ROSI, V4UKC3_9ROSI, V4UPH7_9ROSI, V4V0T1_9ROSI, V4W8Z9_9ROSI, V4WCR1_9ROSI, V4WDV6_9ROSI
Mostly uncharacterized, incl. Protein effector of transcription, and Collagen formation: V4RQP8_9ROSI, V4S8X7_9ROSI, V4SKH3_9ROSI, V4SPP9_9ROSI, V4SPW6_9ROSI, V4SUK4_9ROSI, V4SYD2_9ROSI, V4TAS2_9ROSI, V4TF13_9ROSI, V4TK63_9ROSI, V4TLM0_9ROSI, V4TQD0_9ROSI, V4TT40_9ROSI, V4TT63_9ROSI, V4TZE0_9ROSI, V4UBM5_9ROSI, V4UE28_9ROSI, V4UE88_9ROSI, V4UFI0_9ROSI, V4UKC3_9ROSI, V4UPH7_9ROSI, V4V0T1_9ROSI, V4W8Z9_9ROSI, V4WCR1_9ROSI, V4WDV6_9ROSI
Mostly uncharacterized, incl. Protein effector of transcription, and Folic acid binding: V4S8X7_9ROSI, V4SKH3_9ROSI, V4SYD2_9ROSI, V4TAS2_9ROSI, V4TF13_9ROSI, V4TK63_9ROSI, V4TQD0_9ROSI, V4TT40_9ROSI, V4TT63_9ROSI, V4TZE0_9ROSI, V4UE28_9ROSI, V4UE88_9ROSI, V4UFI0_9ROSI, V4UKC3_9ROSI, V4UPH7_9ROSI, V4W8Z9_9ROSI, V4WCR1_9ROSI, V4WDV6_9ROSI
Mixed, incl. Protein effector of transcription, and Haem oxygenase HugZ-like superfamily: V4S8X7_9ROSI, V4SKH3_9ROSI, V4TQD0_9ROSI, V4TT40_9ROSI, V4TT63_9ROSI, V4UE28_9ROSI, V4UKC3_9ROSI, V4UPH7_9ROSI, V4W8Z9_9ROSI, V4WCR1_9ROSI, V4WDV6_9ROSI
Mixed, incl. Protein effector of transcription, and Protein of unknown function DUF936, plant: V4TT40_9ROSI, V4TT63_9ROSI, V4UE28_9ROSI, V4UKC3_9ROSI, V4UPH7_9ROSI, V4WDV6_9ROSI
Mixed, incl. Folic acid binding, and Heavy metal-associated isoprenylated plant protein 16/46: V4SYD2_9ROSI, V4TAS2_9ROSI, V4TK63_9ROSI, V4TZE0_9ROSI, V4UE88_9ROSI, V4UFI0_9ROSI
Mixed, incl. RNA 5-cap (guanine-N7)-methylation, and mRNA stabilization: V4RQP8_9ROSI, V4SPP9_9ROSI, V4SPW6_9ROSI, V4SUK4_9ROSI, V4TLM0_9ROSI, V4UBM5_9ROSI, V4V0T1_9ROSI
